MapMan bin: RNA processing > RNA modification > tRNA methylation > tRNA adenosine-methyltransferase (TRM13)
Species: Trochodendron aralioides
Database: MapMan bin assignment (PLAZA 5.0)
Identifier: 16.5.7.12
Parent bin: RNA processing > RNA modification > tRNA methylation

Genes assigned to this bin (1):
- TAR362G0080
